A KEGG organism pathway
Organism: Brucella abortus 2308 (Prokaryotes > Bacteria > Alphaproteobacteria > Brucella)
Projected from a reference pathway through KEGG orthologs, so not all of it need apply to this organism.

## Reactions
Geranylgeranyl diphosphate => Prephytoene diphosphate. 2 Geranylgeranyl diphosphate <=> Diphosphate + Prephytoene diphosphate (R02065, EC 2.5.1.32). Catalysed by 15-cis-phytoene synthase: BAB1_0912.
Prephytoene diphosphate => 15-cis-Phytoene. Prephytoene diphosphate <=> Diphosphate + 15-cis-Phytoene (R04218, EC 2.5.1.32). Catalysed by 15-cis-phytoene synthase: BAB1_0912.
Prephytoene diphosphate => 15-cis-Phytoene. Prephytoene diphosphate <=> all-trans-Phytoene + Diphosphate (R07270, EC 2.5.1.32). Catalysed by 15-cis-phytoene synthase: BAB1_0912.

Name of this pathway: Carotenoid biosynthesis - Brucella abortus 2308
KEGG pathway bmf00906
Class: Metabolism > Metabolism of terpenoids and polyketides
